Pathway: Terpenoid backbone biosynthesis - Psychroserpens sp. NJDZ02
KEGG pathway psyn00900
Organism: Psychroserpens sp. NJDZ02 (Prokaryotes > Bacteria > Bacteroidota > Psychroserpens)
Genes are placed on KEGG's reference pathway by orthology. The organism may not use every step.
Class: Metabolism > Metabolism of terpenoids and polyketides

Terpenoids, also known as isoprenoids, are a large class of natural products consisting of isoprene (C5) units. There are two biosynthetic pathways, the mevalonate pathway and the non-mevalonate pathway or the MEP/DOXP pathway, for the terpenoid building blocks: isopentenyl diphosphate (IPP) and dimethylallyl diphosphate (DMAPP). The action of prenyltransferases then generates higher-order building blocks: geranyl diphosphate (GPP), farsenyl diphosphate (FPP), and geranylgeranyl diphosphate (GGPP), which are the precursors of monoterpenoids (C10), sesquiterpenoids (C15), and diterpenoids (C20), respectively. Condensation of these building blocks gives rise to the precursors of sterols (C30) and carotenoids (C40). The MEP/DOXP pathway is absent in higher animals and fungi, but in green plants the MEP/DOXP and mevalonate pathways co-exist in separate cellular compartments. The MEP/DOXP pathway, operating in the plastids, is responsible for the formation of essential oil monoterpenes and linalyl acetate, some sesquiterpenes, diterpenes, and carotenoids and phytol. The mevalonate pathway, operating in the cytosol, gives rise to triterpenes, sterols, and most sesquiterpenes.

## C10-C20 isoprenoid biosynthesis, bacteria (module M00364, complete in this genome)
Step 1: Dimethylallyl diphosphate + Isopentenyl diphosphate => Geranyl diphosphate. Dimethylallyl diphosphate + Isopentenyl diphosphate <=> Diphosphate + Geranyl diphosphate (R01658, EC 2.5.1.1). Catalysed by geranylgeranyl diphosphate synthase, type II: E9099_04950.
Step 2: Geranyl diphosphate + Isopentenyl diphosphate => trans,trans-Farnesyl diphosphate. Geranyl diphosphate + Isopentenyl diphosphate <=> Diphosphate + trans,trans-Farnesyl diphosphate (R02003, EC 2.5.1.10). Catalysed by geranylgeranyl diphosphate synthase, type II: E9099_04950.
Step 3: trans,trans-Farnesyl diphosphate + Isopentenyl diphosphate => Geranylgeranyl diphosphate. trans,trans-Farnesyl diphosphate + Isopentenyl diphosphate <=> Diphosphate + Geranylgeranyl diphosphate (R02061, EC 2.5.1.29). Catalysed by geranylgeranyl diphosphate synthase, type II: E9099_04950.

## C5 isoprenoid biosynthesis, mevalonate pathway (module M00095, partly present)
Step 1: Acetyl-CoA <=> Acetoacetyl-CoA. 2 Acetyl-CoA <=> CoA + Acetoacetyl-CoA (R00238, EC 2.3.1.9). Catalysed by acetyl-CoA C-acetyltransferase: E9099_17620.
Step 2: Acetoacetyl-CoA + Acetyl-CoA => (S)-3-Hydroxy-3-methylglutaryl-CoA. Reaction R01978. No gene is listed for this step.
Step 3: (S)-3-Hydroxy-3-methylglutaryl-CoA => (R)-Mevalonate. (R)-Mevalonate + CoA + 2 NADP+ <=> (S)-3-Hydroxy-3-methylglutaryl-CoA + 2 NADPH + 2 H+ (R02082, EC 1.1.1.34). Catalysed by hydroxymethylglutaryl-CoA reductase (NADPH): E9099_04160.
Step 4: (R)-Mevalonate => (R)-5-Phosphomevalonate. ATP + (R)-Mevalonate <=> ADP + (R)-5-Phosphomevalonate (R02245, EC 2.7.1.36). Catalysed by mevalonate kinase: E9099_03710.
Step 5: (R)-5-Phosphomevalonate => (R)-5-Diphosphomevalonate. Reaction R03245. No gene is listed for this step.
Step 6: (R)-5-Diphosphomevalonate => Isopentenyl diphosphate. ATP + (R)-5-Diphosphomevalonate <=> ADP + Orthophosphate + Isopentenyl diphosphate + CO2 (R01121, EC 4.1.1.33). Catalysed by diphosphomevalonate decarboxylase: E9099_03715.
Step 7: Isopentenyl diphosphate <=> Dimethylallyl diphosphate (R01123, EC 5.3.3.2). Catalysed by isopentenyl-diphosphate Delta-isomerase: E9099_02435, E9099_14755.

## Further reactions
* (S)-3-Hydroxy-3-methylglutaryl-CoA <=> (R)-Mevalonate. (R)-Mevalonate + CoA + 2 NAD+ <=> (S)-3-Hydroxy-3-methylglutaryl-CoA + 2 NADH + 2 H+ (R02081, EC 1.1.1.88). Catalysed by hydroxymethylglutaryl-CoA reductase: E9099_04490.
* D-Glyceraldehyde 3-phosphate + Pyruvate <=> 1-Deoxy-D-xylulose 5-phosphate. Pyruvate + D-Glyceraldehyde 3-phosphate <=> 1-Deoxy-D-xylulose 5-phosphate + CO2 (R05636, EC 2.2.1.7). Catalysed by 1-deoxy-D-xylulose-5-phosphate synthase: dxs (E9099_05015).
* trans,trans-Farnesyl diphosphate => di-trans,poly-cis-Undecaprenyl diphosphate. trans,trans-Farnesyl diphosphate + 8 Isopentenyl diphosphate <=> di-trans,poly-cis-Undecaprenyl diphosphate + 8 Diphosphate (R06447, EC 2.5.1.31). Catalysed by undecaprenyl diphosphate synthase: E9099_09410.
* trans,trans-Farnesyl diphosphate => all-trans-Octaprenyl diphosphate. trans,trans-Farnesyl diphosphate + 5 Isopentenyl diphosphate <=> all-trans-Octaprenyl diphosphate + 5 Diphosphate (R09248, EC 2.5.1.90). Catalysed by octaprenyl-diphosphate synthase: E9099_03830.
* S-Farnesyl protein => Protein C-terminal S-farnesyl-L-cysteine. S-Farnesyl protein + H2O <=> Protein C-terminal S-farnesyl-L-cysteine + Peptide (R09845, EC 3.4.24.84). Catalysed by STE24 endopeptidase: E9099_11780.

## Modules complete in this genome
* C10-C20 isoprenoid biosynthesis, bacteria (M00364)
